1891644.4 (emmamglass/ProbioticsAndWomensHealth): Lipoic acid metabolism
Organism: Epidermidibacterium keratini
3 reactions and 2 genes.
The model file names no subsystems; reactions are grouped by the subsystem or pathway that their identifiers have in BiGG, VMH, KEGG or MetaCyc, so a group may be only a fragment of its pathway.
Gene identifiers with a prefix, such as eke:EK0264_04425, appear to be sequence matches in KEGG and can belong to other species.

- (R)-Lipoic acid + ATP => PPi + Lipoyl-AMP in the cytosol. ATP:lipoate adenylyltransferase (EC 2.7.7.63), encoded by eke:EK0264_04425.
- Lipoyl-AMP + Apoprotein <=> Protein N6-(lipoyl)lysine + AMP + 2 H+ in the cytosol. rxn07585 (EC 2.7.7.63), encoded by eke:EK0264_04425.
- Apoprotein + Octanoyl-ACP <=> Protein N6-(octanoyl)lysine + H+ + ACP in the cytosol. octanoyl-[acp]:protein N6-octanoyltransferase (EC 2.3.1.181), encoded by eke:EK0264_02245.